Organism: Halobacteriovorax marinus SJ, genome GCF_000210915.2 (Bdellovibrionota); 4 of 10 orthologous groups of one pathway present.

- AcoB, Pyruvate/2-oxoglutarate/acetoin dehydrogenase complex, dehydrogenase (E1) component, beta subunit (COG0022; EC 1.2.4.1): BMS_RS05880 (WP_014243884.1, 682 aa), BMS_RS15150 (WP_014245702.1, 729 aa)
  N(6)-[(R)-lipoyl]-L-lysyl-[protein] + pyruvate + H(+) = N(6)-[(R)-S(8)-acetyldihydrolipoyl]-L-lysyl-[protein] + CO2
- AceF, Pyruvate/2-oxoglutarate dehydrogenase complex, dihydrolipoamide acyltransferase (E2) component (COG0508; EC 2.3.1.12): BMS_RS03280 (WP_014243364.1, 542 aa), BMS_RS10715 (WP_014244836.1, 406 aa)
  N(6)-[(R)-dihydrolipoyl]-L-lysyl-[protein] + acetyl-CoA = N(6)-[(R)-S(8)-acetyldihydrolipoyl]-L-lysyl-[protein] + CoA
- PorG, Pyruvate:ferredoxin oxidoreductase or related 2-oxoacid:ferredoxin oxidoreductase, gamma subunit (COG1014; EC 1.2.7.1): BMS_RS09465 (WP_014244590.1, 1141 aa)
  2 oxidized [2Fe-2S]-[ferredoxin] + pyruvate + CoA = 2 reduced [2Fe-2S]-[ferredoxin] + acetyl-CoA + CO2 + H(+)
- AcoA, TPP-dependent pyruvate or acetoin dehydrogenase subunit alpha (COG1071; EC 1.2.4.1): BMS_RS05880 (WP_014243884.1, 682 aa), BMS_RS15150 (WP_014245702.1, 729 aa)
  N(6)-[(R)-lipoyl]-L-lysyl-[protein] + pyruvate + H(+) = N(6)-[(R)-S(8)-acetyldihydrolipoyl]-L-lysyl-[protein] + CO2
Not found in this genome: PorA (COG0674), PorB (COG1013), PorD (COG1144), PflD (COG1882), AceE (COG2609), PDC1 (COG3961)

Pathway or system: Pyruvate oxidation.
